NAD(+) biosynthesis in Sulfuracidifex metallicus DSM 6482 = JCM 9184

Class: Cofactor biosynthesis. Proteins placed by automatic annotation (unreviewed entries).

Sub-pathway: NAD(+) from deamido-NAD(+) (ammonia route)
Step 1 of 1: NAD(+) synthase (EC 6.3.1.5). Genes: nadE (GC250_08505, A0A6A9QKD3)
  deamido-NAD(+) + NH4(+) + ATP = AMP + diphosphate + NAD(+) + H(+) [RHEA:21188]

Sub-pathway: NAD(+) from nicotinamide D-ribonucleotide
Step 1 of 1: nicotinamide-nucleotide adenylyltransferase (EC 2.7.7.1). Genes: GC250_04070 (A0A6A9QIY6)
  beta-nicotinamide D-ribonucleotide + ATP + H(+) = diphosphate + NAD(+) [RHEA:21360]

Sub-pathway: nicotinate D-ribonucleotide from nicotinate
Step 1 of 1: nicotinate phosphoribosyltransferase (EC 6.3.4.21). Genes: GC250_00845 (A0A6A9QQF8)
  5-phospho-alpha-D-ribose 1-diphosphate + nicotinate + ATP + H2O = nicotinate beta-D-ribonucleotide + ADP + phosphate + diphosphate [RHEA:36163]

Sub-pathway: nicotinate D-ribonucleotide from quinolinate
Step 1 of 1: nicotinate-nucleotide diphosphorylase (carboxylating) (EC 2.4.2.19). Genes: nadC (GC250_06825, A0A6A9QN41)
  nicotinate beta-D-ribonucleotide + CO2 + diphosphate = quinolinate + 5-phospho-alpha-D-ribose 1-diphosphate + 2 H(+) [RHEA:12733]

Not placed at a step:
Other members. Genes: GC250_09740 (A0A6A9QR97), nadA (GC250_08590, A0A6A9QUI7)
